Organism: Vagococcus penaei CD276T, genome GCF_001998885.1 (Bacilli); 1 of 8 orthologous groups of one pathway present.

- PdxB, 4-phosphoerythronate dehydrogenase (COG1052; EC 1.1.1.290): BW732_RS02750 (WP_228414962.1, 332 aa), BW732_RS03395 (WP_077275470.1, 337 aa)
Not found in this genome: dxs (COG1154), pdxA (COG1995), pdxJ (COG0854), pdxK (COG2240), pdxH (COG0259), SNZ1 (COG0214), SNZ2 (COG0311)

Pathway or system: Pyridoxal phosphate biosynthesis.
